Organism: Oryza sativa Kitaake
Source: MapMan bin assignment (PLAZA 5.0)

Microtubule-destabilizing kinesin (1):
OsKitaake01g185900

MAPKK-kinase (2):
OsKitaake08g155300, OsKitaake09g083800

MAPK-kinase (2):
OsKitaake06g034000 OsKitaake01g183500

MAP-kinase (4):
OsKitaake08g037400, OsKitaake06g038900, OsKitaake03g136400, OsKitaake10g171700

MapMan bin: Cell cycle organisation > cytokinesis > phragmoplast disassembly > NACK-PQR signalling pathway
Identifier: 13.4.4.1
Parent bin: Cell cycle organisation > cytokinesis > phragmoplast disassembly
Child terms with annotated genes: Cell cycle organisation > cytokinesis > phragmoplast disassembly > NACK-PQR signalling pathway > microtubule-destabilizing kinesin (NACK) (1); Cell cycle organisation > cytokinesis > phragmoplast disassembly > NACK-PQR signalling pathway > MAPKK-kinase (NPK/ANP) (2); Cell cycle organisation > cytokinesis > phragmoplast disassembly > NACK-PQR signalling pathway > MAPK-kinase (NQK/ANQ) (2); Cell cycle organisation > cytokinesis > phragmoplast disassembly > NACK-PQR signalling pathway > MAP-kinase (NRK/MPK) (4)
